A KEGG organism pathway
Organism: Pseudarthrobacter phenanthrenivorans (Prokaryotes > Bacteria > Actinomycetota > Pseudarthrobacter)
Projected from a reference pathway through KEGG orthologs, so not all of it need apply to this organism.

Reactions:
  Propanoyl-CoA <=> Propenoyl-CoA. Propanoyl-CoA + Oxygen <=> Propenoyl-CoA + Hydrogen peroxide (R12356, EC 1.3.3.6). Catalysed by acyl-CoA oxidase: Asphe3_18640.
  Propenoyl-CoA <=> 3-Hydroxypropionyl-CoA. 3-Hydroxypropionyl-CoA <=> Propenoyl-CoA + H2O (R03045, EC 4.2.1.17). Catalysed by enoyl-CoA hydratase: Asphe3_05250.
  3-Oxopropanoate => Acetyl-CoA. 3-Oxopropanoate + CoA + NAD+ <=> Acetyl-CoA + CO2 + NADH + H+ (R00705, EC 1.2.1.18, 1.2.1.27). Catalysed by malonate-semialdehyde dehydrogenase (acetylating) / methylmalonate-semialdehyde dehydrogenase: Asphe3_05220, Asphe3_08620, Asphe3_13320.
  3-Oxopropanoate => Acetyl-CoA. 3-Oxopropanoate + CoA + NADP+ <=> Acetyl-CoA + CO2 + NADPH + H+ (R00706, EC 1.2.1.18). Catalysed by malonate-semialdehyde dehydrogenase (acetylating) / methylmalonate-semialdehyde dehydrogenase: Asphe3_05220, Asphe3_08620, Asphe3_13320.
  Propanoyl-CoA => (S)-Methylmalonyl-CoA. ATP + Propanoyl-CoA + HCO3- <=> ADP + Orthophosphate + (S)-Methylmalonyl-CoA (R01859, EC 6.4.1.3). Catalysed by propionyl-CoA carboxylase beta subunit: Asphe3_12900; acetyl-CoA/propionyl-CoA/long-chain acyl-CoA carboxylase, biotin carboxylase, biotin carboxyl carrier protein: Asphe3_06680, Asphe3_12820; acyl-CoA carboxylase epsilon subunit: Asphe3_12890.
  Oxaloacetate + Propanoyl-CoA <=> 2-Methylcitrate. 2-Methylcitrate + CoA <=> Propanoyl-CoA + Oxaloacetate + H2O (R00931, EC 2.3.3.5). Catalysed by 2-methylcitrate synthase: Asphe3_15040.
  2-Methylcitrate => (Z)-But-2-ene-1,2,3-tricarboxylate. 2-Methylcitrate <=> (Z)-But-2-ene-1,2,3-tricarboxylate + H2O (R04424, EC 4.2.1.79). Catalysed by 2-methylcitrate dehydratase: Asphe3_15060.
  (Z)-But-2-ene-1,2,3-tricarboxylate <=> (2S,3R)-3-Hydroxybutane-1,2,3-tricarboxylate. (2S,3R)-3-Hydroxybutane-1,2,3-tricarboxylate <=> (Z)-But-2-ene-1,2,3-tricarboxylate + H2O (R04425, EC 4.2.1.99). Catalysed by aconitate hydratase A / 2-methylisocitrate dehydratase: Asphe3_16180.
  (2S,3R)-3-Hydroxybutane-1,2,3-tricarboxylate <=> Succinate. (2S,3R)-3-Hydroxybutane-1,2,3-tricarboxylate <=> Pyruvate + Succinate (R00409, EC 4.1.3.30). Catalysed by isocitrate/methylisocitrate lyase: Asphe3_06080; methylisocitrate lyase: Asphe3_15050.
  Propanoyl-CoA <=> Propionyladenylate. Propionyladenylate + CoA <=> AMP + Propanoyl-CoA (R00926, EC 6.2.1.1, 6.2.1.17). Catalysed by acetyl-CoA synthetase: Asphe3_00720, Asphe3_32980; propionyl-CoA synthetase: Asphe3_15080.
  Propionyladenylate <=> Propanoate. ATP + Propanoate <=> Diphosphate + Propionyladenylate (R01354, EC 6.2.1.1, 6.2.1.17). Catalysed by acetyl-CoA synthetase: Asphe3_00720, Asphe3_32980; propionyl-CoA synthetase: Asphe3_15080.
  Propanoate <=> Propanoyl-CoA. ATP + Propanoate + CoA <=> ADP + Orthophosphate + Propanoyl-CoA (R00920, EC 6.2.1.13). Catalysed by acetate---CoA ligase (ADP-forming): Asphe3_39860.
  Propanoyl phosphate <=> Propanoyl-CoA. Propanoyl-CoA + Orthophosphate <=> Propanoyl phosphate + CoA (R00921, EC 2.3.1.8). Catalysed by phosphate acetyltransferase: Asphe3_31730.
  Thiamin diphosphate + 2-Oxobutanoate => 2-(alpha-Hydroxypropyl)thiamine diphosphate. 2-Oxobutanoate + Thiamin diphosphate <=> 2-(alpha-Hydroxypropyl)thiamine diphosphate + CO2 (R10996, EC 1.2.4.4). Catalysed by 2-oxoisovalerate dehydrogenase E1 component subunit alpha: Asphe3_13720, Asphe3_30530, Asphe3_38510; 2-oxoisovalerate dehydrogenase E1 component subunit beta: Asphe3_13730, Asphe3_30520, Asphe3_38500.
  2-(alpha-Hydroxypropyl)thiamine diphosphate + Enzyme N6-(lipoyl)lysine <=> Enzyme N6-(S-propyldihydrolipoyl)lysine + Thiamin diphosphate (R10997, EC 1.2.4.4). Catalysed by 2-oxoisovalerate dehydrogenase E1 component subunit alpha: Asphe3_13720, Asphe3_30530, Asphe3_38510; 2-oxoisovalerate dehydrogenase E1 component subunit beta: Asphe3_13730, Asphe3_30520, Asphe3_38500.
  Enzyme N6-(S-propyldihydrolipoyl)lysine => Enzyme N6-(dihydrolipoyl)lysine + Propanoyl-CoA. Propanoyl-CoA + Enzyme N6-(dihydrolipoyl)lysine <=> CoA + Enzyme N6-(S-propyldihydrolipoyl)lysine (R10998, EC 2.3.1.168). Catalysed by 2-oxoisovalerate dehydrogenase E2 component (dihydrolipoyl transacylase): Asphe3_13740, Asphe3_30510, Asphe3_38490.
  Enzyme N6-(dihydrolipoyl)lysine => Enzyme N6-(lipoyl)lysine. Enzyme N6-(dihydrolipoyl)lysine + NAD+ <=> Enzyme N6-(lipoyl)lysine + NADH + H+ (R07618, EC 1.8.1.4). Catalysed by dihydrolipoyl dehydrogenase: Asphe3_15880.
  Propanoate <=> Propanoyl phosphate. ATP + Propanoate <=> ADP + Propanoyl phosphate (R01353, EC 2.7.2.1). Catalysed by acetate kinase: Asphe3_31710.
  beta-Alanine <=> 3-Oxopropanoate. beta-Alanine + 2-Oxoglutarate <=> 3-Oxopropanoate + L-Glutamate (R00908, EC 2.6.1.19). Catalysed by 4-aminobutyrate aminotransferase / (S)-3-amino-2-methylpropionate transaminase / 5-aminovalerate transaminase: Asphe3_29250.
  Acetyl-CoA => Malonyl-CoA. ATP + Acetyl-CoA + HCO3- <=> ADP + Orthophosphate + Malonyl-CoA (R00742, EC 6.4.1.2). Catalysed by acetyl-CoA/propionyl-CoA/long-chain acyl-CoA carboxylase, biotin carboxylase, biotin carboxyl carrier protein: Asphe3_06680, Asphe3_12820.
  (S)-Methylmalonate semialdehyde => Propanoyl-CoA. (S)-Methylmalonate semialdehyde + CoA + NAD+ <=> Propanoyl-CoA + CO2 + NADH + H+ (R00935, EC 1.2.1.27). Catalysed by malonate-semialdehyde dehydrogenase (acetylating) / methylmalonate-semialdehyde dehydrogenase: Asphe3_05220, Asphe3_08620, Asphe3_13320.
  Succinate <=> Succinyl-CoA. ATP + Succinate + CoA <=> ADP + Orthophosphate + Succinyl-CoA (R00405, EC 6.2.1.5). Catalysed by succinyl-CoA synthetase alpha subunit: Asphe3_08550; succinyl-CoA synthetase beta subunit: Asphe3_08540.
  2-Hydroxybutanoic acid <=> 2-Oxobutanoate. 2-Hydroxybutanoic acid + NAD+ <=> 2-Oxobutanoate + NADH + H+ (R01000, EC 1.1.1.27). Catalysed by L-lactate dehydrogenase: Asphe3_38070.

Name of this pathway: Propanoate metabolism - Pseudarthrobacter phenanthrenivorans
KEGG pathway apn00640
Class: Metabolism > Carbohydrate metabolism

Modules complete in this genome:
  Methylcitrate cycle (M00982)
